Organism: Strongyloides venezuelensis. Proteins placed by automatic annotation (unreviewed entries).

Member: carnitine O-palmitoyltransferase (EC 2.3.1.21). Genes: A0A0K0G4N4
  (R)-carnitine + hexadecanoyl-CoA = O-hexadecanoyl-(R)-carnitine + CoA [RHEA:12661]
Member: enoyl-CoA hydratase (EC 4.2.1.17); 3-hydroxyacyl-CoA dehydrogenase (EC 1.1.1.35); long-chain-3-hydroxyacyl-CoA dehydrogenase (EC 1.1.1.211). Genes: A0A0K0F5C5
  a (3S)-3-hydroxyacyl-CoA = a (2E)-enoyl-CoA + H2O [RHEA:16105]
  a (3S)-3-hydroxyacyl-CoA + NAD(+) = a 3-oxoacyl-CoA + NADH + H(+) [RHEA:22432]
  a 4-saturated-(3S)-3-hydroxyacyl-CoA = a (3E)-enoyl-CoA + H2O [RHEA:20724]
  (3S)-hydroxyhexadecanoyl-CoA + NAD(+) = 3-oxohexadecanoyl-CoA + NADH + H(+) [RHEA:31159]
  (3S)-hydroxydecanoyl-CoA + NAD(+) = 3-oxodecanoyl-CoA + NADH + H(+) [RHEA:31187]
  (3S)-hydroxyhexadecanoyl-CoA = (2E)-hexadecenoyl-CoA + H2O [RHEA:31163]
  (3S)-hydroxyoctanoyl-CoA + NAD(+) = 3-oxooctanoyl-CoA + NADH + H(+) [RHEA:31195]
  (3S)-hydroxyoctanoyl-CoA = (2E)-octenoyl-CoA + H2O [RHEA:31199]
  (3S)-3-hydroxydodecanoyl-CoA + NAD(+) = 3-oxododecanoyl-CoA + NADH + H(+) [RHEA:31179]
  (3S)-3-hydroxydodecanoyl-CoA = (2E)-dodecenoyl-CoA + H2O [RHEA:31075]
  (3S)-hydroxytetradecanoyl-CoA + NAD(+) = 3-oxotetradecanoyl-CoA + NADH + H(+) [RHEA:31167]
  a long-chain (3S)-3-hydroxy fatty acyl-CoA + NAD(+) = a long-chain 3-oxo-fatty acyl-CoA + NADH + H(+) [RHEA:52656]
  1'-[1,2-di-(9Z,12Z-octadecadienoyl)-sn-glycero-3-phospho]-3'-[1-(9Z,12Z-octadecadienoyl)-sn-glycero-3-phospho]-glycerol + hexadecanoyl-CoA = 1'-[1,2-di-(9Z,12Z-octadecadienoyl)-sn-glycero-3-phospho]-3'-[1-(9Z,12Z-octadecadienoyl)-2-hexadecanoyl-sn-glycero-3-phospho]-glycerol + CoA [RHEA:43680]
  1'-[1,2-di-(9Z,12Z-octadecadienoyl)-sn-glycero-3-phospho]-3'-[1-(9Z,12Z-octadecadienoyl)-sn-glycero-3-phospho]-glycerol + (9Z,12Z)-octadecadienoyl-CoA = 1',3'-bis-[1,2-di-(9Z,12Z-octadecadienoyl)-sn-glycero-3-phospho]-glycerol + CoA [RHEA:43672]
  1'-[1,2-di-(9Z,12Z-octadecadienoyl)-sn-glycero-3-phospho]-3'-[1-(9Z,12Z-octadecadienoyl)-sn-glycero-3-phospho]-glycerol + (9Z)-octadecenoyl-CoA = 1'-[1,2-di-(9Z,12Z-octadecadienoyl)-sn-glycero-3-phospho]-3'-[1-(9Z,12Z-octadecadienoyl)-2-(9Z-octadecenoyl)-sn-glycero-3-phospho]-glycerol + CoA [RHEA:43676]
Member. Genes: A0A0K0F2I8, A0A0K0FNT9
  (3E,5Z,8Z,11Z,14Z)-eicosapentaenoyl-CoA = (2E,4E,8Z,11Z,14Z)-eicosapentaenoyl-CoA [RHEA:45224]
  (3E,5Z)-octadienoyl-CoA = (2E,4E)-octadienoyl-CoA [RHEA:45244]
Member. Genes: A0A0K0EV30, A0A0K0FNE3, A0A0K0FNU1
  (3E,5Z)-octadienoyl-CoA = (2E,4E)-octadienoyl-CoA [RHEA:45244]
  (3E,5Z,8Z,11Z,14Z)-eicosapentaenoyl-CoA = (2E,4E,8Z,11Z,14Z)-eicosapentaenoyl-CoA [RHEA:45224]

Pathway: fatty acid beta-oxidation (lipid metabolism) in Strongyloides venezuelensis.
